Protoheme biosynthesis in Streptomyces morookaense

Class: Porphyrin-containing compound metabolism. Proteins placed by automatic annotation (unreviewed entries).

Member: coproporphyrinogen III oxidase (coproporphyrin-forming) (EC 1.3.3.15). Genes: hemG (HG542_01515, A0A7Y7E554), hemG (HG542_13855, A0A7Y7E7U2)
  coproporphyrinogen III + 3 O2 = coproporphyrin III + 3 H2O2 [RHEA:43436]
Member: coproporphyrin ferrochelatase (EC 4.99.1.9). Genes: cpfC (HG542_19200, A0A7Y7B732)
  Fe-coproporphyrin III + 2 H(+) = coproporphyrin III + Fe(2+) [RHEA:49572]
